One subsystem of Aeromonas_bestiarum_S11_bc11_testmultiplegenomes (TheMEMOLab/SalmonMicrobialGenomeAtlas_SMGA), a genome-scale metabolic model of Aeromonas bestiarum: 18 reactions and 6 genes.

- L-alanyl-L-aspartate + H2O <=> L-alanine + L-aspartate in the cytosol. Hydrolysis of L-alanyl-L-aspartate, encoded by Aeromonas_bestiarum_S11_bc11__testmultiplegenomes.RAST.CDS.3690 or Aeromonas_bestiarum_S11_bc11__testmultiplegenomes.RAST.CDS.3133 or Aeromonas_bestiarum_S11_bc11__testmultiplegenomes.RAST.CDS.2488 or Aeromonas_bestiarum_S11_bc11__testmultiplegenomes.RAST.CDS.4224 or Aeromonas_bestiarum_S11_bc11__testmultiplegenomes.RAST.CDS.3133 or (Aeromonas_bestiarum_S11_bc11__testmultiplegenomes.RAST.CDS.2120 or Aeromonas_bestiarum_S11_bc11__testmultiplegenomes.RAST.CDS.2119).
- L-alanyl-L-glutamine + H2O <=> L-alanine + L-glutamine in the cytosol. Hydrolysis of L-alanyl-L-glutamine, encoded by Aeromonas_bestiarum_S11_bc11__testmultiplegenomes.RAST.CDS.3690 or Aeromonas_bestiarum_S11_bc11__testmultiplegenomes.RAST.CDS.3133 or Aeromonas_bestiarum_S11_bc11__testmultiplegenomes.RAST.CDS.2488 or Aeromonas_bestiarum_S11_bc11__testmultiplegenomes.RAST.CDS.4224 or Aeromonas_bestiarum_S11_bc11__testmultiplegenomes.RAST.CDS.3133 or (Aeromonas_bestiarum_S11_bc11__testmultiplegenomes.RAST.CDS.2119 or Aeromonas_bestiarum_S11_bc11__testmultiplegenomes.RAST.CDS.2120).
- L-alanyl-L-glutamate + H2O <=> L-alanine + L-glutamate in the cytosol. Hydrolysis of L-alanyl-L-glutamate, encoded by Aeromonas_bestiarum_S11_bc11__testmultiplegenomes.RAST.CDS.3690 or Aeromonas_bestiarum_S11_bc11__testmultiplegenomes.RAST.CDS.3133 or Aeromonas_bestiarum_S11_bc11__testmultiplegenomes.RAST.CDS.2488 or Aeromonas_bestiarum_S11_bc11__testmultiplegenomes.RAST.CDS.4224 or Aeromonas_bestiarum_S11_bc11__testmultiplegenomes.RAST.CDS.3133 or (Aeromonas_bestiarum_S11_bc11__testmultiplegenomes.RAST.CDS.2120 or Aeromonas_bestiarum_S11_bc11__testmultiplegenomes.RAST.CDS.2119).
- L-alanylglycine + H2O <=> L-alanine + Glycine in the cytosol. Hydrolysis of L-alanylglycine, encoded by Aeromonas_bestiarum_S11_bc11__testmultiplegenomes.RAST.CDS.3690 or Aeromonas_bestiarum_S11_bc11__testmultiplegenomes.RAST.CDS.3133 or Aeromonas_bestiarum_S11_bc11__testmultiplegenomes.RAST.CDS.2488 or Aeromonas_bestiarum_S11_bc11__testmultiplegenomes.RAST.CDS.4224 or Aeromonas_bestiarum_S11_bc11__testmultiplegenomes.RAST.CDS.3133 or (Aeromonas_bestiarum_S11_bc11__testmultiplegenomes.RAST.CDS.2120 or Aeromonas_bestiarum_S11_bc11__testmultiplegenomes.RAST.CDS.2119).
- L-alanyl-L-histidine + H2O <=> L-alanine + L-histidine in the cytosol. Hydrolysis of L-alanyl-L-histidine, encoded by Aeromonas_bestiarum_S11_bc11__testmultiplegenomes.RAST.CDS.3690 or Aeromonas_bestiarum_S11_bc11__testmultiplegenomes.RAST.CDS.3133 or Aeromonas_bestiarum_S11_bc11__testmultiplegenomes.RAST.CDS.2488 or Aeromonas_bestiarum_S11_bc11__testmultiplegenomes.RAST.CDS.4224 or Aeromonas_bestiarum_S11_bc11__testmultiplegenomes.RAST.CDS.3133 or (Aeromonas_bestiarum_S11_bc11__testmultiplegenomes.RAST.CDS.2119 or Aeromonas_bestiarum_S11_bc11__testmultiplegenomes.RAST.CDS.2120).
- L-alanyl-L-leucine + H2O <=> L-alanine + L-leucine in the cytosol. Hydrolysis of L-alanyl-L-leucine, encoded by Aeromonas_bestiarum_S11_bc11__testmultiplegenomes.RAST.CDS.3690 or Aeromonas_bestiarum_S11_bc11__testmultiplegenomes.RAST.CDS.3133 or Aeromonas_bestiarum_S11_bc11__testmultiplegenomes.RAST.CDS.2488 or Aeromonas_bestiarum_S11_bc11__testmultiplegenomes.RAST.CDS.4224 or Aeromonas_bestiarum_S11_bc11__testmultiplegenomes.RAST.CDS.3133 or (Aeromonas_bestiarum_S11_bc11__testmultiplegenomes.RAST.CDS.2120 or Aeromonas_bestiarum_S11_bc11__testmultiplegenomes.RAST.CDS.2119).
- L-alanyl-L-threonine + H2O <=> L-alanine + L-threonine in the cytosol. Hydrolysis of L-alanyl-L-threonine, encoded by Aeromonas_bestiarum_S11_bc11__testmultiplegenomes.RAST.CDS.3690 or Aeromonas_bestiarum_S11_bc11__testmultiplegenomes.RAST.CDS.3133 or Aeromonas_bestiarum_S11_bc11__testmultiplegenomes.RAST.CDS.2488 or Aeromonas_bestiarum_S11_bc11__testmultiplegenomes.RAST.CDS.4224 or Aeromonas_bestiarum_S11_bc11__testmultiplegenomes.RAST.CDS.3133 or (Aeromonas_bestiarum_S11_bc11__testmultiplegenomes.RAST.CDS.2120 or Aeromonas_bestiarum_S11_bc11__testmultiplegenomes.RAST.CDS.2119).
- H2O + L-methionyl-L-alanine <=> L-alanine + L-methionine in the cytosol. Hydrolysis of L-methionyl-L-alanine, encoded by Aeromonas_bestiarum_S11_bc11__testmultiplegenomes.RAST.CDS.3690 or Aeromonas_bestiarum_S11_bc11__testmultiplegenomes.RAST.CDS.3133 or Aeromonas_bestiarum_S11_bc11__testmultiplegenomes.RAST.CDS.2488 or Aeromonas_bestiarum_S11_bc11__testmultiplegenomes.RAST.CDS.4224 or Aeromonas_bestiarum_S11_bc11__testmultiplegenomes.RAST.CDS.3133 or (Aeromonas_bestiarum_S11_bc11__testmultiplegenomes.RAST.CDS.2119 or Aeromonas_bestiarum_S11_bc11__testmultiplegenomes.RAST.CDS.2120).
- Glycyl-L-methionine + H2O <=> Glycine + L-methionine in the cytosol. Hydrolysis of Glycyl-L-methionine, encoded by Aeromonas_bestiarum_S11_bc11__testmultiplegenomes.RAST.CDS.3690 or Aeromonas_bestiarum_S11_bc11__testmultiplegenomes.RAST.CDS.3133 or Aeromonas_bestiarum_S11_bc11__testmultiplegenomes.RAST.CDS.2488 or Aeromonas_bestiarum_S11_bc11__testmultiplegenomes.RAST.CDS.4224 or Aeromonas_bestiarum_S11_bc11__testmultiplegenomes.RAST.CDS.3133 or (Aeromonas_bestiarum_S11_bc11__testmultiplegenomes.RAST.CDS.2119 or Aeromonas_bestiarum_S11_bc11__testmultiplegenomes.RAST.CDS.2120).
- Glycyl-L-asparagine + H2O <=> L-asparagine + Glycine in the cytosol. Hydrolysis of Glycyl-L-asparagine, encoded by Aeromonas_bestiarum_S11_bc11__testmultiplegenomes.RAST.CDS.3690 or Aeromonas_bestiarum_S11_bc11__testmultiplegenomes.RAST.CDS.3133 or Aeromonas_bestiarum_S11_bc11__testmultiplegenomes.RAST.CDS.2488 or Aeromonas_bestiarum_S11_bc11__testmultiplegenomes.RAST.CDS.4224 or Aeromonas_bestiarum_S11_bc11__testmultiplegenomes.RAST.CDS.3133 or (Aeromonas_bestiarum_S11_bc11__testmultiplegenomes.RAST.CDS.2119 or Aeromonas_bestiarum_S11_bc11__testmultiplegenomes.RAST.CDS.2120).
- Glycyl-L-aspartate + H2O <=> L-aspartate + Glycine in the cytosol. Hydrolysis of Glycyl-L-aspartate, encoded by Aeromonas_bestiarum_S11_bc11__testmultiplegenomes.RAST.CDS.3690 or Aeromonas_bestiarum_S11_bc11__testmultiplegenomes.RAST.CDS.3133 or Aeromonas_bestiarum_S11_bc11__testmultiplegenomes.RAST.CDS.2488 or Aeromonas_bestiarum_S11_bc11__testmultiplegenomes.RAST.CDS.4224 or Aeromonas_bestiarum_S11_bc11__testmultiplegenomes.RAST.CDS.3133 or (Aeromonas_bestiarum_S11_bc11__testmultiplegenomes.RAST.CDS.2120 or Aeromonas_bestiarum_S11_bc11__testmultiplegenomes.RAST.CDS.2119).
- Glycyl-L-glutamine + H2O <=> L-glutamine + Glycine in the cytosol. Hydrolysis of Glycyl-L-glutamine, encoded by Aeromonas_bestiarum_S11_bc11__testmultiplegenomes.RAST.CDS.3690 or Aeromonas_bestiarum_S11_bc11__testmultiplegenomes.RAST.CDS.3133 or Aeromonas_bestiarum_S11_bc11__testmultiplegenomes.RAST.CDS.2488 or Aeromonas_bestiarum_S11_bc11__testmultiplegenomes.RAST.CDS.4224 or Aeromonas_bestiarum_S11_bc11__testmultiplegenomes.RAST.CDS.3133 or (Aeromonas_bestiarum_S11_bc11__testmultiplegenomes.RAST.CDS.2120 or Aeromonas_bestiarum_S11_bc11__testmultiplegenomes.RAST.CDS.2119).
- Glycyl-L-glutamate + H2O <=> L-glutamate + Glycine in the cytosol. Hydrolysis of Glycyl-L-glutamate, encoded by Aeromonas_bestiarum_S11_bc11__testmultiplegenomes.RAST.CDS.3690 or Aeromonas_bestiarum_S11_bc11__testmultiplegenomes.RAST.CDS.3133 or Aeromonas_bestiarum_S11_bc11__testmultiplegenomes.RAST.CDS.2488 or Aeromonas_bestiarum_S11_bc11__testmultiplegenomes.RAST.CDS.4224 or Aeromonas_bestiarum_S11_bc11__testmultiplegenomes.RAST.CDS.3133 or (Aeromonas_bestiarum_S11_bc11__testmultiplegenomes.RAST.CDS.2119 or Aeromonas_bestiarum_S11_bc11__testmultiplegenomes.RAST.CDS.2120).
- Glycylleucine + H2O <=> Glycine + L-leucine in the cytosol. Hydrolysis of Glycylleucine (EC 3.4.11.2), encoded by Aeromonas_bestiarum_S11_bc11__testmultiplegenomes.RAST.CDS.3690 or Aeromonas_bestiarum_S11_bc11__testmultiplegenomes.RAST.CDS.3133 or Aeromonas_bestiarum_S11_bc11__testmultiplegenomes.RAST.CDS.2488 or Aeromonas_bestiarum_S11_bc11__testmultiplegenomes.RAST.CDS.4224 or Aeromonas_bestiarum_S11_bc11__testmultiplegenomes.RAST.CDS.3133 or (Aeromonas_bestiarum_S11_bc11__testmultiplegenomes.RAST.CDS.2120 or Aeromonas_bestiarum_S11_bc11__testmultiplegenomes.RAST.CDS.2119).
- Glycylphenylalanine + H2O <=> Glycine + L-phenylalanine in the cytosol. Hydrolysis of Glycylphenylalanine (EC 3.4.11.2, 3.4.13), encoded by Aeromonas_bestiarum_S11_bc11__testmultiplegenomes.RAST.CDS.3690 or Aeromonas_bestiarum_S11_bc11__testmultiplegenomes.RAST.CDS.3133 or Aeromonas_bestiarum_S11_bc11__testmultiplegenomes.RAST.CDS.2488 or Aeromonas_bestiarum_S11_bc11__testmultiplegenomes.RAST.CDS.4224 or Aeromonas_bestiarum_S11_bc11__testmultiplegenomes.RAST.CDS.3133 or (Aeromonas_bestiarum_S11_bc11__testmultiplegenomes.RAST.CDS.2119 or Aeromonas_bestiarum_S11_bc11__testmultiplegenomes.RAST.CDS.2120).
- Glycylproline + H2O <=> Glycine + L-proline in the cytosol. Hydrolysis of Prolylglycine (EC 3.4.13.18), encoded by Aeromonas_bestiarum_S11_bc11__testmultiplegenomes.RAST.CDS.3690 or Aeromonas_bestiarum_S11_bc11__testmultiplegenomes.RAST.CDS.3133 or Aeromonas_bestiarum_S11_bc11__testmultiplegenomes.RAST.CDS.2488 or Aeromonas_bestiarum_S11_bc11__testmultiplegenomes.RAST.CDS.4224 or Aeromonas_bestiarum_S11_bc11__testmultiplegenomes.RAST.CDS.3133 or (Aeromonas_bestiarum_S11_bc11__testmultiplegenomes.RAST.CDS.2120 or Aeromonas_bestiarum_S11_bc11__testmultiplegenomes.RAST.CDS.2119).
- Glycyl-L-tyrosine + H2O <=> Glycine + L-tyrosine in the cytosol. Hydrolysis of Glycyl-L-tyrosine, encoded by Aeromonas_bestiarum_S11_bc11__testmultiplegenomes.RAST.CDS.3690 or Aeromonas_bestiarum_S11_bc11__testmultiplegenomes.RAST.CDS.3133 or Aeromonas_bestiarum_S11_bc11__testmultiplegenomes.RAST.CDS.2488 or Aeromonas_bestiarum_S11_bc11__testmultiplegenomes.RAST.CDS.4224 or Aeromonas_bestiarum_S11_bc11__testmultiplegenomes.RAST.CDS.3133 or (Aeromonas_bestiarum_S11_bc11__testmultiplegenomes.RAST.CDS.2119 or Aeromonas_bestiarum_S11_bc11__testmultiplegenomes.RAST.CDS.2120).
- Gly-Cys + H2O => L-cysteine + Glycine in the cytosol. Gly-Cys aminopeptidase, encoded by Aeromonas_bestiarum_S11_bc11__testmultiplegenomes.RAST.CDS.3690 or Aeromonas_bestiarum_S11_bc11__testmultiplegenomes.RAST.CDS.3133 or Aeromonas_bestiarum_S11_bc11__testmultiplegenomes.RAST.CDS.2488 or Aeromonas_bestiarum_S11_bc11__testmultiplegenomes.RAST.CDS.4224 or Aeromonas_bestiarum_S11_bc11__testmultiplegenomes.RAST.CDS.3133 or (Aeromonas_bestiarum_S11_bc11__testmultiplegenomes.RAST.CDS.2120 or Aeromonas_bestiarum_S11_bc11__testmultiplegenomes.RAST.CDS.2119).

Genes: Aeromonas_bestiarum_S11_bc11__testmultiplegenomes.RAST.CDS.3690, Aeromonas_bestiarum_S11_bc11__testmultiplegenomes.RAST.CDS.3133, Aeromonas_bestiarum_S11_bc11__testmultiplegenomes.RAST.CDS.2488, Aeromonas_bestiarum_S11_bc11__testmultiplegenomes.RAST.CDS.4224, Aeromonas_bestiarum_S11_bc11__testmultiplegenomes.RAST.CDS.2120, Aeromonas_bestiarum_S11_bc11__testmultiplegenomes.RAST.CDS.2119

Subsystem: Peptide metabolism